XMP biosynthesis via de novo pathway in Galemys pyrenaicus

Class: Purine metabolism. Proteins placed by automatic annotation (unreviewed entries).

Sub-pathway: XMP from IMP
Step 1 of 1: IMP dehydrogenase (EC 1.1.1.205). Genes: IMPDH (J0S82_002093, A0A8J6AMC2), IMPDH (J0S82_004347, A0A8J6AN71)
  IMP + NAD(+) + H2O = XMP + NADH + H(+) [RHEA:11708]
